IL10 anti-inflammatory signaling
Canis familiaris pathway, WikiPathways WP4495
This pathway was inferred from Homo sapiens pathway WP4495.gpml (WP4495_r142054) with a 92.0% conversion rate.
Classified as: macrophage; signaling pathway; Interleukin-10 signaling pathway

IL-10 binds to its respective IL-10 receptor which activates the JAK/STAT pathway and MAPK pathway involving the p38 kinases. This leads to the induction of the enzyme heme oxygenase-1 (HMOX1) which is involved in the biosynthesis of heme, and catalyzes the reaction producing the heme precursor biliverdin. The ani-inflammatory actions of HMOX appear to be the result of signaling by carbon monoxide which inhibits pro-inflammatory cytokine production.

Interactions:
- Lipopolysaccharide (LPS) induced pathway leads to Inflammatory cytokine genes [nucleus]
- Inflammatory cytokine genes [nucleus] leads to TNF (inhibited by CO)
- IL10 -- IL10RA:IL10RB complex
- STAT3 leads to JAK/STAT induced genes
- STAT3 leads to [p38 MAPK pathway]
- JAK/STAT induced genes leads to HMOX1 [nucleus]
- [p38 MAPK pathway] leads to HMOX1 [nucleus]
- Heme is converted to Biliverdin
- Biliverdin is converted to Bilirubin
- DNA [nucleus] leads to HMOX1

Also drawn, without a connecting line: IL1A; IL6; JAK1; STAT1; STAT2

Genes and proteins (13): BLVRA, BLVRB, IL10RA, IL10RB, IL1A, IL6, JAK1, STAT1, STAT2, STAT3, TNF, IL10, HMOX1

Metabolites: Bilirubin (Wikidata Q104219), Heme (Wikidata Q189621), Biliverdin (Wikidata Q422964), CO (Wikidata Q2025)

Linked pathways: p38 MAPK pathway
Diagram labels: Macrophage; Nucleus
References:
- Hutchins AP et al. (2013) The IL-10/STAT3-mediated anti-inflammatory response: recent developments and future challenges. Brief Funct Genomics. PMID 23943603
- Verma R et al. (2016) A network map of Interleukin-10 signaling pathway. J Cell Commun Signal. PMID 26253919